# Protein biosynthesis > organelle machinery > translation elongation > elongation factor (EF-G)

Organism: Asparagus officinalis
Source: MapMan bin assignment (PLAZA 5.0)

Genes assigned to this bin (2):
- evm.TU.AsparagusV1_04.3563.V1.1
- evm.TU.AsparagusV1_06.1095.V1.1

Identifier: 17.7.4.3
Parent bin: Protein biosynthesis > organelle machinery > translation elongation
